EMBL GEMs Thermus islandicus DSM 21543: Nucleotide Metabolism
Organism: Thermus islandicus DSM 21543
3 reactions and 3 genes.
The model file names no subsystems; reactions are grouped by the subsystem or pathway that their identifiers have in BiGG, VMH, KEGG or MetaCyc, so a group may be only a fragment of its pathway.

reaction | equation | compartment | EC | gene rule | PMID
Adenylate kinase (Inorganic triphosphate) | AMP + Inorganic triphosphate ⇌ ADP + Diphosphate | cytosol | 2.7.4.3 | WP_022797790.1 | -
CTP synthase  NH3 | ATP + Ammonium + UTP → ADP + CTP + 2 H+ + Phosphate | cytosol | 6.3.4.2 | WP_022799410.1 | -
5-Methylcytosine aminohydrolase | H+ + H2O + 5-Methylcytosine ⇌ Ammonium + Thymine | cytosol | 3.5.4.1 | WP_022798642.1 | -